Protein lipoylation via exogenous pathway in Amazona collaria

Class: Protein modification. Proteins placed by automatic annotation (unreviewed entries).

Sub-pathway: protein N(6)-(lipoyl)lysine from lipoate
Step 2 of 2: lipoyl amidotransferase (EC 2.3.1.200). Genes: ENSACOG00000001381.1 (A0A8B9EY73)
  N(6)-[(R)-lipoyl]-L-lysyl-[glycine-cleavage complex H protein] + L-lysyl-[lipoyl-carrier protein] = L-lysyl-[glycine-cleavage complex H protein] + N(6)-[(R)-lipoyl]-L-lysyl-[lipoyl-carrier protein] [RHEA:16413]
  (R)-lipoyl-5'-AMP + L-lysyl-[lipoyl-carrier protein] = N(6)-[(R)-lipoyl]-L-lysyl-[lipoyl-carrier protein] + AMP + 2 H(+) [RHEA:20473]
